A KEGG organism pathway
Organism: Alternaria dauci (Eukaryotes > Fungi > Ascomycetes > Dothideomycetes)
The steps and any description are KEGG's general ones. This genome's genes are matched to them by orthology.

Interactions and regulation (reference wiring, genes placed by orthology)
Key: -> activation, -| inhibition, => induced expression, =| repressed expression, --- binding, -+- dissociation, ..> indirect effect, -/- lost interaction, ... state change.
ACET3X_001639 -> ACET3X_005185; ACET3X_005581
ACET3X_002395 -> ACET3X_005581
ACET3X_009326 -> ACET3X_003807 group (ACET3X_003807, ACET3X_009204, ACET3X_008765, ACET3X_008339, ACET3X_009939, ACET3X_002374, ACET3X_006551) (indirect effect)
ACET3X_009671 -> ACET3X_005771; ACET3X_007381 (indirect effect)

Genes
ACET3X_009671 (96089993): classical protein kinase C alpha type [K02677; EC 2.7.11.13]
ACET3X_008740 (96089062): glycogen synthase kinase 3 beta [K03083; EC 2.7.11.26]
ACET3X_007381 (96087703): mitogen-activated protein kinase 1/3 [K04371; EC 2.7.11.24]
ACET3X_005581 (96085903): Ras-related C3 botulinum toxin substrate 1 [K04392]
ACET3X_005185 (96085507): cell division control protein 42 [K04393]
ACET3X_001639 (96081961): p21-activated kinase 1 [K04409; EC 2.7.11.1]
ACET3X_005771 (96086093): p38 MAP kinase [K04441; EC 2.7.11.24]
ACET3X_003871 (96084193): Ras homolog gene family, member A [K04513]
ACET3X_003807 (96084129): actin related protein 2/3 complex, subunit 5 [K05754]
ACET3X_009204 (96089526): actin related protein 2/3 complex, subunit 4 [K05755]
ACET3X_008765 (96089087): actin related protein 2/3 complex, subunit 3 [K05756]
ACET3X_008339 (96088661): actin related protein 2/3 complex, subunit 1A/1B [K05757]
ACET3X_006551 (96086873): actin related protein 2/3 complex, subunit 2 [K05758]
ACET3X_001928 (96082250): 3-phosphoinositide dependent protein kinase-1 [K06276; EC 2.7.11.1]
ACET3X_006081 (96086403): tubulin alpha [K07374]
ACET3X_006425 (96086747): tubulin alpha [K07374]
ACET3X_009839 (96090161): tubulin beta [K07375]
ACET3X_002395 (96082717): ADP-ribosylation factor 6 [K07941]
ACET3X_009580 (96089902): ankyrin-2 [K09255]
ACET3X_003598 (96083920): myosin heavy chain 9/10/11/14 [K10352]
ACET3X_006976 (96087298): dynein light chain LC8-type [K10418]
ACET3X_002374 (96082696): actin-related protein 2 [K17260]
ACET3X_009939 (96090261): actin-related protein 3 [K18584]
ACET3X_009326 (96089648): neural Wiskott-Aldrich syndrome protein [K23612]

Name of this pathway: IgSF CAM signaling - Alternaria dauci
KEGG pathway adac04517
